Organism: Prosthecochloris aestuarii DSM 271, genome GCF_000020625.1 (Chlorobiota); 6 of 8 orthologous groups of one pathway present.

- UbiE, Ubiquinone/menaquinone biosynthesis C-methylase UbiE/MenG (COG2226): PAES_RS00400 (WP_012504680.1, 250 aa), PAES_RS01140 (WP_012504822.1, 1002 aa), PAES_RS02070 (WP_012505004.1, 264 aa), PAES_RS02160 (WP_012505023.1, 249 aa), PAES_RS02630 (WP_012505119.1, 215 aa), PAES_RS04730 (WP_012505518.1, 218 aa), PAES_RS07065 (WP_012505965.1, 292 aa), PAES_RS11210 (WP_012506784.1, 339 aa)
- BioF, 7-keto-8-aminopelargonate synthetase (COG0156; EC 2.3.1.47): PAES_RS03340 (WP_012505256.1, 414 aa), PAES_RS09815 (WP_012506512.1, 400 aa), PAES_RS10895 (WP_012506722.1, 388 aa)
- BioA, Adenosylmethionine-8-amino-7-oxononanoate aminotransferase (COG0161; EC 2.6.1.62): PAES_RS10875 (WP_012506718.1, 428 aa)
- BioD, Dethiobiotin synthetase (COG0132; EC 6.3.3.3): PAES_RS10880 (WP_012506719.1, 227 aa)
- BioB, Biotin synthase (COG0502; EC 2.8.1.6): PAES_RS01000 (WP_012504795.1, 333 aa), PAES_RS10900 (WP_012506723.1, 337 aa)
- BirA2, Biotin-protein ligase (COG0340; EC 6.3.4.15): PAES_RS10905 (WP_012506724.1, 327 aa)
Not found in this genome: CypX (COG2124), BioW (COG1424)

Pathway or system: Biotin biosynthesis.
